Isopentenyl diphosphate biosynthesis via DXP pathway in Mobilicoccus pelagius NBRC 104925

Class: Isoprenoid biosynthesis. Proteins placed by automatic annotation (unreviewed entries).

Sub-pathway: isopentenyl diphosphate from 1-deoxy-D-xylulose 5-phosphate
Step 1 of 6: 1-deoxy-D-xylulose-5-phosphate reductoisomerase (EC 1.1.1.267). Genes: dxr (MOPEL_013_00220, H5UP23)
  2-C-methyl-D-erythritol 4-phosphate + NADP(+) = 1-deoxy-D-xylulose 5-phosphate + NADPH + H(+) [RHEA:13717]
Step 2 of 6: 2-C-methyl-D-erythritol 4-phosphate cytidylyltransferase (EC 2.7.7.60). Genes: ispD (MOPEL_005_00340, H5UN64)
  2-C-methyl-D-erythritol 4-phosphate + CTP + H(+) = 4-CDP-2-C-methyl-D-erythritol + diphosphate [RHEA:13429]
Step 3 of 6: 4-(cytidine 5'-diphospho)-2-C-methyl-D-erythritol kinase (EC 2.7.1.148). Genes: ispE (MOPEL_078_00680, H5USH1)
  4-CDP-2-C-methyl-D-erythritol + ATP = 4-CDP-2-C-methyl-D-erythritol 2-phosphate + ADP + H(+) [RHEA:18437]
Step 4 of 6: 2-C-methyl-D-erythritol 2,4-cyclodiphosphate synthase (EC 4.6.1.12). Genes: ispF (MOPEL_005_00350, H5UN65)
  4-CDP-2-C-methyl-D-erythritol 2-phosphate = 2-C-methyl-D-erythritol 2,4-cyclic diphosphate + CMP [RHEA:23864]
Step 5 of 6: (E)-4-hydroxy-3-methylbut-2-enyl-diphosphate synthase (flavodoxin) (EC 1.17.7.3). Genes: ispG (MOPEL_013_00200, H5UP21)
  (2E)-4-hydroxy-3-methylbut-2-enyl diphosphate + oxidized [flavodoxin] + H2O + 2 H(+) = 2-C-methyl-D-erythritol 2,4-cyclic diphosphate + reduced [flavodoxin] [RHEA:43604]
Step 6 of 6: 4-hydroxy-3-methylbut-2-enyl diphosphate reductase (EC 1.17.7.4). Genes: ispH (MOPEL_069_00150, H5URA2)
  isopentenyl diphosphate + 2 oxidized [2Fe-2S]-[ferredoxin] + H2O = (2E)-4-hydroxy-3-methylbut-2-enyl diphosphate + 2 reduced [2Fe-2S]-[ferredoxin] + 2 H(+) [RHEA:24488]
  dimethylallyl diphosphate + 2 oxidized [2Fe-2S]-[ferredoxin] + H2O = (2E)-4-hydroxy-3-methylbut-2-enyl diphosphate + 2 reduced [2Fe-2S]-[ferredoxin] + 2 H(+) [RHEA:24825]
